Pathway: Maturity onset diabetes of the young - Talpa occidentalis (Iberian mole)
KEGG pathway tod04950
Organism: Talpa occidentalis (Iberian mole) (Eukaryotes > Animals > Mammals > Eulipotyphla)
Genes are placed on KEGG's reference pathway by orthology. The organism may not use every step.
Class: Human Diseases > Endocrine and metabolic disease

[Interactions and regulation (reference wiring, genes placed by orthology)]
HHEX acts indirectly on PDX1.
PDX1 induces expression of NR5A2.
MNX1 acts indirectly on PDX1.
ONECUT1 induces expression of PDX1.
ONECUT1 induces expression of HNF1B and NEUROG3.
NEUROG3 induces expression of NKX2-2, PAX6, PAX4 and NEUROD1.
NKX2-2 acts indirectly on NKX6-1.
HES1 inhibits NEUROG3.
FOXA2 induces expression of PDX1.
PDX1 induces expression of NKX6-1 and HNF4A.
HNF4A induces expression of PKLR and SLC2A2.
MAFA induces expression of PDX1 and INS.
PAX6 induces expression of PDX1, IAPP, GCK and INS.
HNF1A induces expression of HNF4A, HNF4G and FOXA3.
NKX2-2 induces expression of INS, GCK and IAPP.
NEUROD1 induces expression of INS, GCK and IAPP.

[Genes]
INS (119249861): LOW QUALITY PROTEIN: insulin [K04526]
HES1 (119256797): transcription factor HES-1 [K06054]
HNF4A (119235647): hepatocyte nuclear factor 4-alpha isoform X1 [K07292]
SLC2A2 (119257284): solute carrier family 2, facilitated glucose transporter member 2 [K07593]
PDX1 (119259705): insulin promoter factor 1 [K07594]
MAFA (119232640): transcription factor MAFA [K07595]
HHEX (119233523): homeobox protein HEX [K08024]
MNX1 (119256327): homeobox protein HB9 [K08025]
ONECUT1 (119237931): one cut domain, family member 1 (hepatocyte nuclear factor 6) [K08026]
NR5A2 (119234915): nuclear receptor subfamily 5 group A member 2 [K08027]
NEUROG3 (119233385): neurogenin 3 [K08028]
NKX2-2 (119253485): homeobox protein Nkx-2.2 [K08029]
NKX6-1 (119260889): homeobox protein Nkx-6.1 [K08030]
PAX6 (119254541): paired box protein 6 [K08031]
PAX4 (119250576): paired box protein 4 [K08032]
NEUROD1 (119255995): neurogenic differentiation factor 1 [K08033]
HNF1B (119230491): transcription factor 2, hepatocyte nuclear factor 1-beta [K08034]
FOXA2 (119253439): forkhead box protein A2, hepatocyte nuclear factor 3-beta [K08035]
HNF1A (119244898): transcription factor 1, hepatocyte nuclear factor 1-alpha [K08036]
HNF4G (119240514): hepatocyte nuclear factor 4-gamma [K08037]
FOXA3 (119250453): forkhead box protein A3, hepatocyte nuclear factor 3-gamma [K08038]
IAPP (119246967): islet amyloid polypeptide [K08039]
BHLHA15 (119241679): class A basic helix-loop-helix protein 15 [K08040]
PKLR (119235279): pyruvate kinase PKLR [K12406; EC 2.7.1.40]
GCK (119253142): hexokinase-4 [K12407; EC 2.7.1.2]
RFX6 (119252820): regulatory factor X 6 [K19521]
